One subsystem of EMBL GEMs Acetomicrobium mobile DSM 13181, a genome-scale metabolic model of Acetomicrobium mobile DSM 13181: 6 reactions and 4 genes.
The model file names no subsystems; reactions are grouped by the subsystem or pathway that their identifiers have in BiGG, VMH, KEGG or MetaCyc, so a group may be only a fragment of its pathway.

reaction | equation | compartment | EC | gene rule | PMID
4 hydroxyphenylacetate 3 monooxygenase FADH2 | FADH2 + O2 + 4-Hydroxyphenylacetate → FAD + H2O + 3-4-Dihydroxyphenylacetate | cytosol | 1.14.14.9 | - | -
3 4 dihydroxyphenylacetate 2 3 dioxygenase | O2 + 3-4-Dihydroxyphenylacetate → H+ + 2-Hydroxy-5-carboxymethylmuconate-Semialdehyde | cytosol | 1.13.11.15 | WP_083840439.1 | -
5 carboxymethyl 2 hydroxymuconate delta isomerase | 5-Carboxymethyl-2-hydroxymuconate → 5-Carboxy-2-oxohept-3-enedioate | cytosol | 5.3.3.10 | - | -
5 carboxy 2 oxohept 3 enedioate decarboxylation | H+ + 5-Carboxy-2-oxohept-3-enedioate → CO2 + 2-Hydroxyhepta-2-4-dienedioate | cytosol | - | WP_095532006.1 | -
2hh24dd hydratase | H2O + 2-Hydroxyhepta-2-4-dienedioate → 4-Hydroxy-2-ketopimelate | cytosol | - | WP_014807677.1 | -
4h2kpi Lyase | 4-Hydroxy-2-ketopimelate → Pyruvate + Succinic semialdehyde | cytosol | 4.1.2.52 | WP_014806874.1 | -

Subsystem: 4 hydroxyphenylacetate catabolism